L-leucine biosynthesis in Capsella rubella

Class: Amino-acid biosynthesis. Proteins placed by automatic annotation (unreviewed entries).

Sub-pathway: L-leucine from 3-methyl-2-oxobutanoate
Step 1 of 4: 2-isopropylmalate synthase (EC 2.3.3.13). Genes: CARUB_v10019832mg (R0GBU4)
  3-methyl-2-oxobutanoate + acetyl-CoA + H2O = (2S)-2-isopropylmalate + CoA + H(+) [RHEA:21524]
Step 3 of 4: 3-isopropylmalate dehydrogenase (EC 1.1.1.85). Genes: CARUB_v10003397mg (R0FBA1), CARUB_v10021490mg (R0HW14)
  (2R,3S)-3-isopropylmalate + NAD(+) = 4-methyl-2-oxopentanoate + CO2 + NADH [RHEA:32271]

Not placed at a step:
Other members. Genes: CARUB_v10007528mg (R0H5S4)
